MapMan bin: Cell cycle organisation > organelle division > plastid division > peptidoglycan system > UDP-N-acetylmuramic acid pentapeptide formation > enzyme MurD
Species: Aquilegia oxysepala
Database: MapMan bin assignment (PLAZA 5.0)
Identifier: 13.6.1.8.2.2
Parent bin: Cell cycle organisation > organelle division > plastid division > peptidoglycan system > UDP-N-acetylmuramic acid pentapeptide formation

Genes assigned to this bin (1):
- Aqoxy1G00302
